Organism: Novosphingobium taihuense. Proteins placed by automatic annotation (unreviewed entries).

Member: UDP-N-acetylglucosamine diphosphorylase (EC 2.7.7.23); glucosamine-1-phosphate N-acetyltransferase (EC 2.3.1.157). Genes: glmU (GGR37_000370, A0A7W7ESM8)
  N-acetyl-alpha-D-glucosamine 1-phosphate + UTP + H(+) = UDP-N-acetyl-alpha-D-glucosamine + diphosphate [RHEA:13509]
  alpha-D-glucosamine 1-phosphate + acetyl-CoA = N-acetyl-alpha-D-glucosamine 1-phosphate + CoA + H(+) [RHEA:13725]

Pathway: LPS lipid A biosynthesis (bacterial outer membrane biogenesis) in Novosphingobium taihuense.
